# Cell wall organisation > hemicellulose > xylan > modification and degradation > glucuronoxylan 4-O-methyltransferase

Organism: Cucumis sativus L.
Source: MapMan bin assignment (PLAZA 5.0)

Genes assigned to this bin (2):
- CsaV3_1G007810
- CsaV3_2G033080

Identifier: 21.2.2.2.3
Parent bin: Cell wall organisation > hemicellulose > xylan > modification and degradation
